# Nucleotide metabolism > purines > ribonucleotide (RN) anabolism

Organism: Ceratophyllum demersum
Source: MapMan bin assignment (PLAZA 5.0)

Nucleotide metabolism > purines > ribonucleotide (RN) anabolism > phosphoribosyldiphosphate 5-amidotransferase (2):
CDE06G1747 CDE02G0192

Nucleotide metabolism > purines > ribonucleotide (RN) anabolism > adenylosuccinate synthase (1):
CDE04G1661

Nucleotide metabolism > purines > ribonucleotide (RN) anabolism > glycinamide RN synthetase (GARS) (2):
CDE02G0137, CDE04G1010

Nucleotide metabolism > purines > ribonucleotide (RN) anabolism > glycinamide RN transformylase (2):
- CDE04G0494
- CDE06G1960

Nucleotide metabolism > purines > ribonucleotide (RN) anabolism > formylglycinamidine RN synthase (3):
- CDE05G0219
- CDE05G1365
- CDE05G1678

Nucleotide metabolism > purines > ribonucleotide (RN) anabolism > aminoimidazole RN synthase (3):
CDE05G1659 CDE05G2880 CDE11G0169

Nucleotide metabolism > purines > ribonucleotide (RN) anabolism > aminoimidazole RN carboxylase (3):
CDE05G0407 CDE11G0603 CDE05G1140

Nucleotide metabolism > purines > ribonucleotide (RN) anabolism > N-succinyl 5-aminoimidazole-4-carboxamide RN synthase (1):
- CDE04G0095

Nucleotide metabolism > purines > ribonucleotide (RN) anabolism > adenylosuccinate lyase (2):
CDE04G1847, CDE12G0549

Nucleotide metabolism > purines > ribonucleotide (RN) anabolism > bifunctional 5-aminoimidazole-4-carboxamide RN transformylase and IMP cyclohydrolase (2):
CDE02G3604, CDE06G0368

Identifier: 6.1.1
Parent bin: Nucleotide metabolism > purines
Child terms with annotated genes: Nucleotide metabolism > purines > ribonucleotide (RN) anabolism > phosphoribosyldiphosphate 5-amidotransferase (2); Nucleotide metabolism > purines > ribonucleotide (RN) anabolism > adenylosuccinate synthase (1); Nucleotide metabolism > purines > ribonucleotide (RN) anabolism > glycinamide RN synthetase (GARS) (2); Nucleotide metabolism > purines > ribonucleotide (RN) anabolism > glycinamide RN transformylase (2); Nucleotide metabolism > purines > ribonucleotide (RN) anabolism > formylglycinamidine RN synthase (3); Nucleotide metabolism > purines > ribonucleotide (RN) anabolism > aminoimidazole RN synthase (3); Nucleotide metabolism > purines > ribonucleotide (RN) anabolism > aminoimidazole RN carboxylase (3); Nucleotide metabolism > purines > ribonucleotide (RN) anabolism > N-succinyl 5-aminoimidazole-4-carboxamide RN synthase (1); Nucleotide metabolism > purines > ribonucleotide (RN) anabolism > adenylosuccinate lyase (2); Nucleotide metabolism > purines > ribonucleotide (RN) anabolism > bifunctional 5-aminoimidazole-4-carboxamide RN transformylase and IMP cyclohydrolase (2)
